L-threonine degradation via oxydo-reductase pathway in Salinibacter ruber DSM 13855

Class: Amino-acid degradation. Proteins placed by automatic annotation (unreviewed entries).

Sub-pathway: glycine from L-threonine
Step 2 of 2: glycine C-acetyltransferase (EC 2.3.1.29). Genes: kbl (SRU_0382, Q2S5K4)
  glycine + acetyl-CoA = (2S)-2-amino-3-oxobutanoate + CoA [RHEA:20736]
